Organism: Actinidia chinensis
Source: MapMan bin assignment (PLAZA 5.0)

Terpenoids (118):
Actinidia07007 Actinidia07858 Actinidia27859 Actinidia09599 Actinidia14504 Actinidia20454 Actinidia16481 Actinidia26212 Actinidia08380 Actinidia11729 Actinidia17329 Actinidia03293 Actinidia11828 Actinidia38615 Actinidia39292 Actinidia37776 Actinidia24045 Actinidia17081 Actinidia29980 Actinidia06507 Actinidia19527 Actinidia12511 Actinidia30273 Actinidia00496 Actinidia30499
Actinidia27412 Actinidia03827 Actinidia05548 Actinidia36696 Actinidia09798 Actinidia28936 Actinidia31141 Actinidia37320 Actinidia16709 Actinidia28756 Actinidia30272 Actinidia24579 Actinidia03730 Actinidia00142 Actinidia14075 Actinidia36320 Actinidia05603 Actinidia36541 Actinidia29283 Actinidia17158 Actinidia37321 Actinidia07696 Actinidia27146 Actinidia09946 Actinidia04424
Actinidia18595 Actinidia07572 Actinidia33067 Actinidia06814 Actinidia34158 Actinidia19287 Actinidia29982 Actinidia02242 Actinidia01449 Actinidia18028 Actinidia05163 Actinidia05711 Actinidia33234 Actinidia38529 Actinidia10250 Actinidia33619 Actinidia17145 Actinidia29282 Actinidia29912 Actinidia22291 Actinidia29979 Actinidia04425 Actinidia15527 Actinidia34002 Actinidia03650
Actinidia14775 Actinidia28009 Actinidia38903 Actinidia40426 Actinidia00845 Actinidia38458 Actinidia31701 Actinidia23624 Actinidia06803 Actinidia19319 Actinidia15694 Actinidia08578 Actinidia10607 Actinidia40106 Actinidia15883 Actinidia18138 Actinidia19273 Actinidia09944 Actinidia17985 Actinidia18167 Actinidia01295 Actinidia32387 Actinidia25995 Actinidia28347 Actinidia20540
Actinidia30926 Actinidia05764 Actinidia19795 Actinidia09945 Actinidia22289 Actinidia27016 Actinidia05164 Actinidia23442 Actinidia34720 Actinidia06698 Actinidia01913 Actinidia14734 Actinidia10230 Actinidia02055 Actinidia16260 Actinidia34641 Actinidia13055 Actinidia36418

Phenolics (66):
Actinidia01794, Actinidia01795, Actinidia01903, Actinidia02606, Actinidia02995, Actinidia05237, Actinidia05544, Actinidia05676, Actinidia06760, Actinidia06852, Actinidia07153, Actinidia08149, Actinidia09109, Actinidia10436, Actinidia10437, Actinidia11433, Actinidia13078, Actinidia13650, Actinidia13677, Actinidia14343, Actinidia14366, Actinidia14850, Actinidia16263, Actinidia17125, Actinidia17292,
Actinidia18275, Actinidia18682, Actinidia18707, Actinidia18944, Actinidia22446, Actinidia23061, Actinidia23062, Actinidia23490, Actinidia24116, Actinidia24273, Actinidia24565, Actinidia25498, Actinidia25526, Actinidia26761, Actinidia27417, Actinidia27794, Actinidia28285, Actinidia28704, Actinidia29444, Actinidia29577, Actinidia30092, Actinidia30995, Actinidia31339, Actinidia31349, Actinidia32439,
Actinidia33153, Actinidia33793, Actinidia34624, Actinidia35076, Actinidia35952, Actinidia36980, Actinidia36981, Actinidia37933, Actinidia38220, Actinidia38221, Actinidia38396, Actinidia39360, Actinidia39442, Actinidia39864, Actinidia39953, Actinidia40459

Betaines (2):
Actinidia04957, Actinidia38505

MapMan bin: Secondary metabolism
Identifier: 9
Child terms with annotated genes: Secondary metabolism > terpenoids (118); Secondary metabolism > phenolics (66); Secondary metabolism > betaines (2)
